Metabolic network rhea_NEIMB of Neisseria meningitidis serogroup B (strain ATCC BAA-335 / MC58): one group of reactions.

- UDP-N-acetylglucosamine 2-epimerase (hydrolyzing): UDP + aldehydo-N-acetyl-D-mannosamine + H(+) <=> UDP-N-acetyl-alpha-D-glucosamine + H2O [generic compartment 1]. Genes: NMB0070

Group: Hydrolases: glycosylases (EC 3.2)
